Organism: Caldinitratiruptor microaerophilus JCM 16183, genome GCF_025999835.1 (Clostridia); 8 of 12 orthologous groups of one pathway present.

- ribA, GTP cyclohydrolase II (COG0807; EC 3.5.4.25): caldi_RS00075 (WP_264843044.1, 403 aa)
  GTP + 4 H2O = 2,5-diamino-6-hydroxy-4-(5-phosphoribosylamino)-pyrimidine + formate + 2 phosphate + 3 H(+)
- ArfB, 2-amino-5-formylamino-6-ribosylaminopyrimidin-4-one 5'-monophosphate deformylase (COG1402; EC 3.5.1.102): caldi_RS03175 (WP_264843667.1, 303 aa), caldi_RS03465 (WP_264843723.1, 256 aa)
  2-amino-5-formylamino-6-(5-phospho-D-ribosylamino)pyrimidin-4(3H)-one + H2O = 2,5-diamino-6-(1-D-ribosylamino)pyrimidin-4(3H)-one 5'-phosphate + formate + H(+)
- RibD1, Diaminohydroxyphosphoribosylaminopyrimidine deaminase (COG0117; EC 3.5.4.26): caldi_RS00085 (WP_264843046.1, 423 aa)
  2,5-diamino-6-hydroxy-4-(5-phosphoribosylamino)-pyrimidine + H2O + H(+) = 5-amino-6-(5-phospho-D-ribosylamino)uracil + NH4(+)
- RibD2, 5-amino-6-(5-phosphoribosylamino)uracil reductase (COG1985; EC 1.1.1.193): caldi_RS00085 (WP_264843046.1, 423 aa)
  5-amino-6-(5-phospho-D-ribitylamino)uracil + NADP(+) = 5-amino-6-(5-phospho-D-ribosylamino)uracil + NADPH + H(+)
- RibB, 3,4-dihydroxy-2-butanone 4-phosphate synthase (COG0108; EC 4.1.99.12): caldi_RS00075 (WP_264843044.1, 403 aa)
  D-ribulose 5-phosphate = (2S)-2-hydroxy-3-oxobutyl phosphate + formate + H(+)
- RibE, 6,7-dimethyl-8-ribityllumazine synthase (COG0054; EC 2.5.1.78): caldi_RS00065 (WP_264843042.1, 173 aa)
  (2S)-2-hydroxy-3-oxobutyl phosphate + 5-amino-6-(D-ribitylamino)uracil = 6,7-dimethyl-8-(1-D-ribityl)lumazine + phosphate + 2 H2O + H(+)
- RibC, Riboflavin synthase (COG0307; EC 2.5.1.9): caldi_RS00080 (WP_264843045.1, 203 aa)
  2 6,7-dimethyl-8-(1-D-ribityl)lumazine + H(+) = 5-amino-6-(D-ribitylamino)uracil + riboflavin
- RibF1, FAD synthase (COG0196; EC 2.7.7.2): caldi_RS02490 (WP_264843538.1, 333 aa)
  FMN + ATP + H(+) = FAD + diphosphate
Not found in this genome: gch3 (COG2429), RibCA (COG1731), RifK (COG1339), RibL (COG0615)

Pathway or system: Riboflavin/FAD biosynthesis.
